Organism: Setaria italica
Source: PlantRegMap
Method: promoter motif matches that lie in conserved elements or pass the FunTFBS conservation filter

Targets with a functional binding site (FunTFBS) (22):
Seita.1G107900, Seita.2G136600, Seita.2G306500, Seita.2G349900, Seita.2G407500, Seita.2G408600, Seita.3G171500, Seita.3G217700, Seita.3G291100, Seita.3G408600, Seita.4G182400, Seita.5G002300, Seita.6G043300, Seita.7G014300, Seita.7G058800, Seita.7G282800, Seita.8G014000, Seita.8G069000, Seita.8G212900, Seita.8G246100, Seita.9G255400, Seita.9G255500

Targets with a motif in a conserved element (63):
Seita.1G087000, Seita.1G124600, Seita.1G204500, Seita.1G222200, Seita.2G112200, Seita.2G151900, Seita.2G167800, Seita.2G244500, Seita.2G262800, Seita.2G298700, Seita.2G434900, Seita.3G061700, Seita.3G064500, Seita.3G108800, Seita.3G109400, Seita.3G139200, Seita.3G286100, Seita.3G294900, Seita.3G351000, Seita.4G163600, Seita.4G208400, Seita.4G216400, Seita.4G251200, Seita.4G253300, Seita.5G033200,
Seita.5G044100, Seita.5G103400, Seita.5G145700, Seita.5G190300, Seita.5G256200, Seita.5G266800, Seita.5G281500, Seita.5G309000, Seita.5G311000, Seita.5G317800, Seita.5G377800, Seita.5G380600, Seita.6G027600, Seita.6G083300, Seita.6G144700, Seita.6G187200, Seita.7G006800, Seita.7G073700, Seita.7G120000, Seita.7G149600, Seita.7G185300, Seita.7G287400, Seita.7G297200, Seita.7G300700, Seita.8G041200,
Seita.8G048800, Seita.8G081300, Seita.8G151600, Seita.8G152800, Seita.8G184700, Seita.9G242200, Seita.9G295800, Seita.9G342100, Seita.9G371300, Seita.9G400300, Seita.9G453000, Seita.J013900, Seita.J016000

Regulon: Seita.7G043000 targets
